Pathway: Biosynthesis of various plant secondary metabolites - Streptomyces aurantiacus
KEGG pathway sgm00999
Organism: Streptomyces aurantiacus (Prokaryotes > Bacteria > Actinomycetota > Streptomyces)
Projected from a reference pathway through KEGG orthologs, so not all of it need apply to this organism.
Class: Metabolism > Biosynthesis of other secondary metabolites

Reactions:
  L-Methionine => S-Adenosyl-L-methionine. Orthophosphate + Diphosphate + S-Adenosyl-L-methionine <=> ATP + L-Methionine + H2O (R00177, EC 2.5.1.6). Catalysed by S-adenosylmethionine synthetase: metK (GCM10017557_68480).
  cis-beta-D-Glucosyl-2-hydroxycinnamate => cis-2-Hydroxycinnamate. cis-beta-D-Glucosyl-2-hydroxycinnamate + H2O <=> cis-2-Hydroxycinnamate + D-Glucose (R04998, EC 3.2.1.21). Catalysed by beta-glucosidase: GCM10017557_23460, GCM10017557_57490, GCM10017557_70690, GCM10017557_79340; beta-glucosidase: GCM10017557_08270, GCM10017557_52790, GCM10017557_56070, GCM10017557_79230.
